A KEGG organism pathway
Organism: Deinococcus irradiatisoli (Prokaryotes > Bacteria > Deinococcota > Deinococcus)
Genes are placed on KEGG's reference pathway by orthology. The organism may not use every step.

## Reaction sequence 1
1. Acetyl-CoA <=> Acetyl phosphate. Acetyl-CoA + Orthophosphate <=> CoA + Acetyl phosphate (R00230, EC 2.3.1.8). Catalysed by phosphate acetyltransferase: DKM44_11230.
2. Acetyl phosphate <=> Acetate. ATP + Acetate <=> ADP + Acetyl phosphate (R00315, EC 2.7.2.1). Catalysed by acetate kinase: DKM44_07945.

## Reaction sequence 2 (genes listed for only part of it)
1. Acetyl-CoA => Pyruvate. Reaction R01196 or R10866. No gene is listed for this step.
2. Pyruvate => Phosphoenolpyruvate. Reaction R00199 or R00206. No gene is listed for this step.
3. Phosphoenolpyruvate => Oxaloacetate. Orthophosphate + Oxaloacetate <=> H2O + Phosphoenolpyruvate + CO2 (R00345, EC 4.1.1.31). Catalysed by phosphoenolpyruvate carboxylase: DKM44_09525.
4. Oxaloacetate => (S)-Malate. (S)-Malate + NAD+ <=> Oxaloacetate + NADH + H+ (R00342, EC 1.1.1.37). Catalysed by malate dehydrogenase: DKM44_02040.
5. (S)-Malate <=> Fumarate. (S)-Malate <=> Fumarate + H2O (R01082, EC 4.2.1.2). Catalysed by fumarate hydratase, class II: fumC (DKM44_11805).
6. Fumarate <=> Succinate. Quinone + Succinate <=> Hydroquinone + Fumarate (R02164, EC 1.3.5.1). Catalysed by succinate dehydrogenase flavoprotein subunit: DKM44_04715; succinate dehydrogenase iron-sulfur subunit: DKM44_04710; succinate dehydrogenase cytochrome b subunit: sdhC (DKM44_04725); succinate dehydrogenase membrane anchor subunit: DKM44_04720.
7. Succinate => Succinyl-CoA. ATP + Succinate + CoA <=> ADP + Orthophosphate + Succinyl-CoA (R00405, EC 6.2.1.5). Catalysed by succinyl-CoA synthetase alpha subunit: DKM44_08465; succinyl-CoA synthetase beta subunit: DKM44_08460.
8. Succinyl-CoA => 2-Oxoglutarate. Reaction R01197. No gene is listed for this step.
9. 2-Oxoglutarate => Isocitrate. Isocitrate + NADP+ <=> 2-Oxoglutarate + CO2 + NADPH + H+ (R00267, EC 1.1.1.42). Catalysed by isocitrate dehydrogenase: DKM44_06680, DKM44_10315.
10. Isocitrate => cis-Aconitate. Isocitrate <=> cis-Aconitate + H2O (R01900, EC 4.2.1.3). Catalysed by aconitate hydratase A / 2-methylisocitrate dehydratase: acnA (DKM44_09100).
11. cis-Aconitate => Citrate. Citrate <=> cis-Aconitate + H2O (R01325, EC 4.2.1.3). Catalysed by aconitate hydratase A / 2-methylisocitrate dehydratase: acnA.
12. Citrate => (3S)-Citryl-CoA. Reaction R01322. No gene is listed for this step.
13. (3S)-Citryl-CoA => Oxaloacetate + Acetyl-CoA. Reaction R00354. No gene is listed for this step.

## Further reactions
Acetyl-CoA => Malonyl-CoA. ATP + Acetyl-CoA + HCO3- <=> ADP + Orthophosphate + Malonyl-CoA (R00742, EC 6.4.1.2). Catalysed by acetyl-CoA carboxylase, biotin carboxylase subunit: accC (DKM44_11210); acetyl-CoA carboxylase carboxyl transferase subunit alpha: DKM44_00400; acetyl-CoA carboxylase carboxyl transferase subunit beta: DKM44_00405; acetyl-CoA carboxylase biotin carboxyl carrier protein: accB (DKM44_11215).
(S)-Methylmalonyl-CoA => (R)-Methylmalonyl-CoA. (R)-Methylmalonyl-CoA <=> (S)-Methylmalonyl-CoA (R02765, EC 5.1.99.1). Catalysed by methylmalonyl-CoA/ethylmalonyl-CoA epimerase: DKM44_14845.
(R)-Methylmalonyl-CoA <=> Succinyl-CoA (R00833, EC 5.4.99.2). Catalysed by methylmalonyl-CoA mutase: DKM44_10210.
10-Formyltetrahydrofolate => 5,10-Methenyltetrahydrofolate. 5,10-Methenyltetrahydrofolate + H2O <=> 10-Formyltetrahydrofolate + H+ (R01655, EC 3.5.4.9). Catalysed by methylenetetrahydrofolate dehydrogenase (NADP+) / methenyltetrahydrofolate cyclohydrolase: DKM44_06420, DKM44_07665.
5,10-Methenyltetrahydrofolate => 5,10-Methylenetetrahydrofolate. 5,10-Methylenetetrahydrofolate + NADP+ <=> 5,10-Methenyltetrahydrofolate + NADPH (R01220, EC 1.5.1.5). Catalysed by methylenetetrahydrofolate dehydrogenase (NADP+) / methenyltetrahydrofolate cyclohydrolase: DKM44_06420, DKM44_07665.
Acetate => Acetyl-CoA. ATP + Acetate + CoA <=> AMP + Diphosphate + Acetyl-CoA (R00235, EC 6.2.1.1). Catalysed by acetyl-CoA synthetase: acs (DKM44_06995), DKM44_10300.

The pathway described above: Carbon fixation pathways in prokaryotes - Deinococcus irradiatisoli
KEGG pathway dez00720
Class: Metabolism > Energy metabolism

Carbon fixation is an important pathway for autotrophs living in various environments. Plants and cyanobacteria fix CO2 as organic compounds using solar energy mainly by the reductive pentose phosphate cycle (also called Calvin cycle, Calvin-Benson cycle, or Calvin-Benson-Bassham cycle). There are, at least, five additional carbon fixation pathways known to exist in autotrophic bacteria and archaea, which differ in reducing compounds, energy source, and oxygen sensitivity of enzymes. (i) The reductive citric acid cycle (Arnon-Buchanan cycle) is found in microaerophiles and anaerobes, such as green sulfur bacteria. In one complete turn of this cycle, four molecules of CO2 are fixed by the enzymes that are sensitive to oxygen, resulting in the production of one molecule of oxaloacetate, which is itself an intermediate of the cycle. (ii) The reductive acetyl-CoA pathway (Wood-Ljungdahl pathway) is found in strictly anaerobic bacteria and archaea (Proteobacteria, Planctomycetes, Spirochaetes, and Euryarchaeota), some of which are methane-forming. A bifunctional enzyme, carbon monoxide dehydrogenase/acetyl-CoA synthase, catalyzes the reactions from CO2 to CO and from CO2 to a methyl group, and then to generate acetyl-CoA. (iii) The 3-hydroxypropionate bicycle is found in some green non-sulphur bacteria of the family Chloroflexaceae. In one complete turn of this bicycle, three molecules of bicarbonate are converted into one molecule of pyruvate. In addition, this bicycle provides the secondary benefit of useful intermediates for biosynthesis: acetyl-CoA, glyoxylate, and succinyl-CoA. (iv) The hydroxypropionate-hydroxybutyrate cycle is found in aerobic Crenarchaeota, Acidianus, Metallosphaera, and Sulfolobales. Some of the intermediates and the carboxylation reactions are the same as in the 3-hydroxypropionate bicycle. One complete turn of this cycle generates two molecules of acetyl-CoA, one of which is reutilized in the the cycle and the other is removed for cell material biosynthesis. (v) The dicarboxylate-hydroxybutyrate cycle was named after its intermediates: succinate (a kind of dicarboxylate) and hydroxybutyrate. This cycle has been found only in Ignicoccus hospitals, a strictly anaerobic hyperthermophilic archaea. Recent genome study suggests that this cycle may exist in Desulfurococcales (to which Ignicoccus belongs) and Thermoproteales (a taxon close to the origin of archaea). The first half of the cycle, from acetyl-CoA to succinate-CoA, corresponds to the reductive citric acid cycle and the latter half of the cycle, from succinate-CoA to two molecules of acetyl-CoA, corresponds to the hydroxypropionate-hydroxybutyrate cycle.

## Modules complete in this genome
Phosphate acetyltransferase-acetate kinase pathway, acetyl-CoA => acetate (M00579)
